# Mycoplasmoides pneumoniae 1134

Carbohydrate-active enzymes of this genome, by CAZy family (locus or protein name [GenBank protein]).
Taxonomy ID: 2104
Lineage: cellular organisms; Bacteria; Bacillati; Mycoplasmatota; Mycoplasmoidales; Mycoplasmoidaceae; Mycoplasmoides
GlycosylTransferases (GT) in 3 proteins

GT2 (3): BIX65_02750 [ARQ40998.1]; BIX65_00155 [ARQ40557.1]; BIX65_00410 [ARQ40604.1]